L-threonine biosynthesis in Acinetobacter baumannii AB0057

Class: Amino-acid biosynthesis. Proteins placed by automatic annotation (unreviewed entries).

Sub-pathway: L-threonine from L-aspartate
Step 1 of 5: aspartate kinase (EC 2.7.2.4). Genes: AB57_1224 (A0A7U3Y515)
  L-aspartate + ATP = 4-phospho-L-aspartate + ADP [RHEA:23776]
Step 2 of 5: aspartate-semialdehyde dehydrogenase (EC 1.2.1.11). Genes: asd (AB57_0507, A0A7U4DFJ3)
  L-aspartate 4-semialdehyde + phosphate + NADP(+) = 4-phospho-L-aspartate + NADPH + H(+) [RHEA:24284]
Step 3 of 5: homoserine dehydrogenase (EC 1.1.1.3). Genes: AB57_0328 (A0A7U3Y4A6), AB57_1939 (A0A7U3Y6U9)
  L-homoserine + NAD(+) = L-aspartate 4-semialdehyde + NADH + H(+) [RHEA:15757]
Step 4 of 5: homoserine kinase (EC 2.7.1.39). Genes: thrB (AB57_3692, A0A7U3Y9R5)
  L-homoserine + ATP = O-phospho-L-homoserine + ADP + H(+) [RHEA:13985]
Step 5 of 5: threonine synthase (EC 4.2.3.1). Genes: AB57_0327 (A0A7U3Y430)
  O-phospho-L-homoserine + H2O = L-threonine + phosphate [RHEA:10840]
